Organism: Hyphobacterium CCMP332, genome GCF_014323565.1 (Alphaproteobacteria); 6 of 16 orthologous groups of one pathway present.

- RpoA, DNA-directed RNA polymerase, alpha subunit/40 kD subunit (COG0202): HXX25_RS06155 (WP_187167609.1, 339 aa)
- RpoB, DNA-directed RNA polymerase, beta subunit/140 kD subunit (COG0085): HXX25_RS13540 (WP_233346925.1, 246 aa), HXX25_RS13545 (WP_233346926.1, 90 aa), HXX25_RS13560 (WP_233346928.1, 289 aa), HXX25_RS13565 (WP_233346987.1, 177 aa), HXX25_RS13570 (WP_233346929.1, 93 aa), HXX25_RS13985 (WP_255466978.1, 42 aa)
- RpoD, DNA-directed RNA polymerase, sigma subunit (sigma70/sigma32) (COG0568): HXX25_RS00645 (WP_187166531.1, 298 aa), HXX25_RS00975 (WP_187166642.1, 297 aa), HXX25_RS01990 (WP_187166864.1, 688 aa)
- RpoE, DNA-directed RNA polymerase specialized sigma subunit, sigma24 family (COG1595): HXX25_RS03665 (WP_187167160.1, 177 aa), HXX25_RS03695 (WP_187167166.1, 182 aa), HXX25_RS07280 (WP_187165282.1, 208 aa), HXX25_RS10940 (WP_187165948.1, 181 aa), HXX25_RS11960 (WP_233346695.1, 193 aa)
- RpoN, DNA-directed RNA polymerase specialized sigma subunit, sigma54 homolog (COG1508): HXX25_RS12555 (WP_187166240.1, 497 aa)
- RpoZ, DNA-directed RNA polymerase, subunit K/omega (COG1758): HXX25_RS05325 (WP_187167754.1, 124 aa)
Not found in this genome: RpoC (COG0086), RpoE (COG3343), RpoEps (COG5503), RpoF (COG1460), FliA (COG1191), RPB5 (COG2012), RPB7 (COG1095), RPB9 (COG1594), RPB11 (COG1761), RPC10 (COG1996)

Pathway or system: RNA polymerase.
